UDP-alpha-D-xylose biosynthesis in Jatropha curcas

Class: Nucleotide-sugar biosynthesis. Proteins placed by automatic annotation (unreviewed entries).

Sub-pathway: UDP-alpha-D-xylose from UDP-alpha-D-glucuronate
Step 1 of 1: UDP-glucuronate decarboxylase (EC 4.1.1.35). Genes: JCGZ_05680 (A0A067LAK4), JCGZ_01490 (A0A067LJY1)
  UDP-alpha-D-glucuronate + H(+) = UDP-alpha-D-xylose + CO2 [RHEA:23916]

Not placed at a step:
Other members. Genes: JCGZ_13935 (A0A067K8N6), JCGZ_09011 (A0A067KKP0)
